Lipopolysaccharide biosynthesis in Candidatus Rickettsiella viridis

Class: Bacterial outer membrane biogenesis. Proteins placed by automatic annotation (unreviewed entries).

Member: 3-deoxy-8-phosphooctulonate synthase (EC 2.5.1.55). Genes: kdsA (RVIR1_04280, A0A2Z5UV97)
  D-arabinose 5-phosphate + phosphoenolpyruvate + H2O = 3-deoxy-alpha-D-manno-2-octulosonate-8-phosphate + phosphate [RHEA:14053]
Member: Kdo2-lipid IVA acyltransferase (EC 2.3.1.241). Genes: htrB (RVIR1_13520, A0A2Z5UWB4)
  an alpha-Kdo-(2->4)-alpha-Kdo-(2->6)-lipid IVA + a fatty acyl-[ACP] = an alpha-Kdo-(2->4)-alpha-Kdo-(2->6)-(acyl)-lipid IVA + holo-[ACP] [RHEA:69396]
